Mycolic acid biosynthesis in Actinomadura chibensis

Class: Lipid metabolism. Proteins placed by automatic annotation (unreviewed entries).

Member: enoyl-[acyl-carrier-protein] reductase (NADH) (EC 1.3.1.9). Genes: fabI (FXF69_35755, A0A5D0NAQ9)
  a 2,3-saturated acyl-[ACP] + NAD(+) = a (2E)-enoyl-[ACP] + NADH + H(+) [RHEA:10240]
